L-serine biosynthesis in Siculibacillus lacustris

Class: Amino-acid biosynthesis. Proteins placed by automatic annotation (unreviewed entries).

Sub-pathway: L-serine from 3-phospho-D-glycerate
Step 1 of 3: phosphoglycerate dehydrogenase (EC 1.1.1.95); 2-oxoglutarate reductase (EC 1.1.1.399). Genes: EYW49_15145 (A0A4Q9VKJ7)
  (2R)-3-phosphoglycerate + NAD(+) = 3-phosphooxypyruvate + NADH + H(+) [RHEA:12641]
  (R)-2-hydroxyglutarate + NAD(+) = 2-oxoglutarate + NADH + H(+) [RHEA:49612]
Step 2 of 3: phosphoserine transaminase (EC 2.6.1.52). Genes: EYW49_15140 (A0A4Q9VMK6)
  O-phospho-L-serine + 2-oxoglutarate = 3-phosphooxypyruvate + L-glutamate [RHEA:14329]
Step 3 of 3: phosphoserine phosphatase (EC 3.1.3.3). Genes: serB (EYW49_08195, A0A4Q9VS81)
  O-phospho-D-serine + H2O = D-serine + phosphate [RHEA:24873]
  O-phospho-L-serine + H2O = L-serine + phosphate [RHEA:21208]
